IMP biosynthesis via salvage pathway in Bifidobacterium cebidarum

Class: Purine metabolism. Proteins placed by automatic annotation (unreviewed entries).

Sub-pathway: IMP from hypoxanthine
Step 1 of 1: hypoxanthine phosphoribosyltransferase (EC 2.4.2.8). Genes: F7D08_0168 (A0A6I1GHR3)
  GMP + diphosphate = guanine + 5-phospho-alpha-D-ribose 1-diphosphate [RHEA:25424]
  IMP + diphosphate = hypoxanthine + 5-phospho-alpha-D-ribose 1-diphosphate [RHEA:17973]
